# Coenzyme metabolism > FMN/FAD biosynthesis > lumazine synthase (RibE)

Organism: Chenopodium quinoa
Source: MapMan bin assignment (MapMan store resource 546)

Genes assigned to this bin (2):
- aur62002492-ra
- aur62023693-ra

Identifier: 7.10.7
Parent bin: Coenzyme metabolism > FMN/FAD biosynthesis
